EMBL GEMs Ohtaekwangia koreensis DSM 25262: Methylglyoxal Metabolism
Organism: Ohtaekwangia koreensis DSM 25262
4 reactions and 7 genes.
The model file names no subsystems; reactions are grouped by the subsystem or pathway that their identifiers have in BiGG, VMH, KEGG or MetaCyc, so a group may be only a fragment of its pathway.

- Dihydroxyacetone phosphate → Methylglyoxal + Phosphate in the cytosol. Methylglyoxal synthase (EC 4.2.3.3), encoded by WP_079685636.1 or WP_079686586.1 (can also be spontaneous).
- H+ + Methylglyoxal + NADPH → Acetol + NADP+ in the cytosol. Aldose reductase (methylglyoxal) (EC 1.1.1.-), encoded by WP_079687898.1 or WP_079689807.1 or WP_079690408.1.
- Reduced glutathione + Methylglyoxal → (R)-S-Lactoylglutathione in the cytosol. Lactoylglutathione lyase (EC 4.4.1.5), encoded by WP_079687294.1.
- H2O + (R)-S-Lactoylglutathione → Reduced glutathione + H+ + D-Lactate in the cytosol. Hydroxyacylglutathione hydrolase (EC 3.1.2.6), encoded by WP_079684709.1.